Methylglyoxal degradation in Acinetobacter bouvetii DSM 14964 = CIP 107468

Class: Secondary metabolite metabolism. Proteins placed by automatic annotation (unreviewed entries).

Sub-pathway: (R)-lactate from methylglyoxal
Step 1 of 2: lactoylglutathione lyase (EC 4.4.1.5). Genes: F941_01193 (N9DRL5)
  (R)-S-lactoylglutathione = methylglyoxal + glutathione [RHEA:19069]
Step 2 of 2: hydroxyacylglutathione hydrolase (EC 3.1.2.6). Genes: gloB (F941_01904, N9DP97)
  an S-(2-hydroxyacyl)glutathione + H2O = a 2-hydroxy carboxylate + glutathione + H(+) [RHEA:21864]
